One subsystem of 57171.3 (emmamglass/ProbioticsAndWomensHealth), a genome-scale metabolic model of Corynebacterium mucifaciens: 4 reactions and 6 genes.
The model file names no subsystems; reactions are grouped by the subsystem or pathway that their identifiers have in BiGG, VMH, KEGG or MetaCyc, so a group may be only a fragment of its pathway.
Identifiers like cuv:CUREI_07900 are KEGG genes, often of other species, which seem to stand in for this genome's matching genes.

1. UDP-N-acetylmuramate:L-alanine ligase (ADP-forming), EC 6.3.2.8
   L-Alanine + UDP-MurNAc + ATP -> UDP-N-acetylmuramoyl-L-alanine + ADP + Phosphate + H+  (cytosol)
   Genes: cuv:CUREI_07900 or ndk:I601_2734 or mcub:MCBB_0436

2. UDP-N-acetylmuramoyl-L-alanine:D-glutamate ligase(ADP-forming), EC 6.3.2.9
   D-Glutamate + UDP-N-acetylmuramoyl-L-alanine + ATP -> UDP-N-acetylmuramoyl-L-alanyl-D-glutamate + ADP + Phosphate + H+  (cytosol)
   Genes: cuv:CUREI_07915

3. Glutamate Racemase, EC 5.1.1.3
   L-Glutamate <-> D-Glutamate  (cytosol)
   Genes: cuv:CUREI_09165

4. D-Glutamine amidohydrolase, EC 3.5.1.2, 3.5.1.35, 3.5.1.38
   D-Glutamine + H2O -> NH3 + D-Glutamate  (cytosol)
   Genes: cgv:CGLAU_00220

Subsystem: D-Glutamine and D-glutamate metabolism